Pathway: Thiamine metabolism - Thermoanaerobacter sp. X514
KEGG pathway tex00730
Organism: Thermoanaerobacter sp. X514 (Prokaryotes > Bacteria > Clostridia > Thermoanaerobacter)
Projected from a reference pathway through KEGG orthologs, so not all of it need apply to this organism.
Class: Metabolism > Metabolism of cofactors and vitamins

## Thiamine salvage pathway, HMP/HET => TMP (module M00899, complete in this genome)
(1) 5-(2-Hydroxyethyl)-4-methylthiazole => 4-Methyl-5-(2-phosphooxyethyl)thiazole. ATP + 5-(2-Hydroxyethyl)-4-methylthiazole <=> ADP + 4-Methyl-5-(2-phosphooxyethyl)thiazole (R04448, EC 2.7.1.50). Catalysed by hydroxyethylthiazole kinase: Teth514_0567.
(2) New starting compound: 4-Amino-5-hydroxymethyl-2-methylpyrimidine => 4-Amino-2-methyl-5-(phosphooxymethyl)pyrimidine. ATP + 4-Amino-5-hydroxymethyl-2-methylpyrimidine <=> ADP + 4-Amino-2-methyl-5-(phosphooxymethyl)pyrimidine (R03471, EC 2.7.1.49). Catalysed by hydroxymethylpyrimidine/phosphomethylpyrimidine kinase: Teth514_0565.
(3) 4-Amino-2-methyl-5-(phosphooxymethyl)pyrimidine => 4-Amino-5-hydroxymethyl-2-methylpyrimidine diphosphate. ATP + 4-Amino-2-methyl-5-(phosphooxymethyl)pyrimidine <=> ADP + 4-Amino-5-hydroxymethyl-2-methylpyrimidine diphosphate (R04509, EC 2.7.4.7). Catalysed by hydroxymethylpyrimidine/phosphomethylpyrimidine kinase: Teth514_0565.
(4) 4-Amino-5-hydroxymethyl-2-methylpyrimidine diphosphate + 4-Methyl-5-(2-phosphooxyethyl)thiazole => Thiamin monophosphate. 4-Amino-5-hydroxymethyl-2-methylpyrimidine diphosphate + 4-Methyl-5-(2-phosphooxyethyl)thiazole <=> Diphosphate + Thiamin monophosphate (R03223, EC 2.5.1.3). Catalysed by thiamine-phosphate pyrophosphorylase: Teth514_0566.

## Thiamine biosynthesis, prokaryotes, AIR (+ DXP/tyrosine) => TMP/TPP (module M00127, partly present)
(1) Sulfur-carrier protein => Adenylyl-[sulfur-carrier protein]. Sulfur-carrier protein + ATP <=> Adenylyl-[sulfur-carrier protein] + Diphosphate (R07459, EC 2.7.7.73). Catalysed by sulfur carrier protein ThiS adenylyltransferase: Teth514_1158.
(2) Adenylyl-[sulfur-carrier protein] => Thiocarboxy-[sulfur-carrier protein]. [Enzyme]-S-sulfanylcysteine + Adenylyl-[sulfur-carrier protein] + Reduced acceptor <=> AMP + Thiocarboxy-[sulfur-carrier protein] + [Enzyme]-cysteine + Acceptor (R07461, EC 2.8.1.4). Catalysed by tRNA uracil 4-sulfurtransferase: Teth514_2024.
(3) New starting compound: L-Tyrosine => Iminoglycine. L-Tyrosine + S-Adenosyl-L-methionine + Reduced acceptor <=> Iminoglycine + 4-Cresol + 5'-Deoxyadenosine + L-Methionine + Acceptor (R10246, EC 4.1.99.19). Catalysed by 2-iminoacetate synthase: Teth514_0530.
(4) 1-Deoxy-D-xylulose 5-phosphate + Iminoglycine + Thiocarboxy-[sulfur-carrier protein] => 2-[(2R,5Z)-2-Carboxy-4-methylthiazol-5(2H)-ylidene]ethyl phosphate. Reaction R10247. No gene is listed for this step.
(5) 2-[(2R,5Z)-2-Carboxy-4-methylthiazol-5(2H)-ylidene]ethyl phosphate => 2-(2-Carboxy-4-methylthiazol-5-yl)ethyl phosphate. Reaction R09977. No gene is listed for this step.
(6) New starting compound: Aminoimidazole ribotide => 4-Amino-2-methyl-5-(phosphooxymethyl)pyrimidine. Aminoimidazole ribotide + S-Adenosyl-L-methionine <=> 4-Amino-2-methyl-5-(phosphooxymethyl)pyrimidine + 5'-Deoxyadenosine + L-Methionine + Formate + CO (R03472, EC 4.1.99.17). Catalysed by phosphomethylpyrimidine synthase: Teth514_0974.
(7) 4-Amino-2-methyl-5-(phosphooxymethyl)pyrimidine => 4-Amino-5-hydroxymethyl-2-methylpyrimidine diphosphate. Reaction R04509 (Teth514_0565), as in step 3 of module M00899.
(8) 4-Amino-5-hydroxymethyl-2-methylpyrimidine diphosphate + 2-(2-Carboxy-4-methylthiazol-5-yl)ethyl phosphate => Thiamin monophosphate. 4-Amino-5-hydroxymethyl-2-methylpyrimidine diphosphate + 2-(2-Carboxy-4-methylthiazol-5-yl)ethyl phosphate <=> Thiamin monophosphate + Diphosphate + CO2 (R10712, EC 2.5.1.3). Catalysed by thiamine-phosphate pyrophosphorylase: Teth514_0566.
(9) Thiamin monophosphate => Thiamin diphosphate. Reaction R00617. No gene is listed for this step.

## Further reactions
* Thiamin monophosphate => Thiamine. Thiamin monophosphate + H2O <=> Thiamine + Orthophosphate (R02135, EC 3.1.3.100). Catalysed by ribosome biogenesis GTPase / thiamine phosphate phosphatase: Teth514_1748.
* Thiamine => Thiamin diphosphate. ATP + Thiamine <=> AMP + Thiamin diphosphate (R00619, EC 2.7.6.2). Catalysed by thiamine pyrophosphokinase: Teth514_1746.
* Thiamin diphosphate => Thiamin monophosphate. Thiamin diphosphate + H2O <=> Thiamin monophosphate + Orthophosphate (R00615, EC 3.6.1.-). Catalysed by ribosome biogenesis GTPase / thiamine phosphate phosphatase: Teth514_1748.
* Thiamin diphosphate => Thiamin triphosphate. Thiamin diphosphate + ADP <=> Thiamin triphosphate + AMP (R11319, EC 2.7.4.3). Catalysed by adenylate kinase: Teth514_0887.
* D-Glyceraldehyde 3-phosphate + Pyruvate => 1-Deoxy-D-xylulose 5-phosphate. Pyruvate + D-Glyceraldehyde 3-phosphate <=> 1-Deoxy-D-xylulose 5-phosphate + CO2 (R05636, EC 2.2.1.7). Catalysed by 1-deoxy-D-xylulose-5-phosphate synthase: Teth514_1540.
* [Enzyme]-cysteine + L-Cysteine => [Enzyme]-S-sulfanylcysteine. [Enzyme]-cysteine + L-Cysteine <=> [Enzyme]-S-sulfanylcysteine + L-Alanine (R07460, EC 2.8.1.7). Catalysed by cysteine desulfurase: Teth514_1164, Teth514_0772, Teth514_2025.

## Modules complete in this genome
* Thiamine salvage pathway, HMP/HET => TMP (M00899)
